phosphopantothenate biosynthesis I

Organism: Physcomitrella patens
Source: MossCyc enzyme list, placed on PMN pathways by enzyme name (computationally predicted pathway/genome database)

Reactions in order:
1. a 5,10-methylenetetrahydrofolate + 3-methyl-2-oxobutanoate + H2O => 2-dehydropantoate + a tetrahydrofolate (EC 2.1.2.11; 3-CH3-2-OXOBUTANOATE-OH-CH3-XFER-RXN)
   enzyme: 3-methyl-2-oxobutanoate hydroxymethyltransferase, encoded by Pp3c7_220
2. 2-dehydropantoate + NADPH + H+ => (R)-pantoate + NADP+ (EC 1.1.1.169; 2-DEHYDROPANTOATE-REDUCT-RXN)
   no enzyme is linked to this step in the database
3. β-alanine + (R)-pantoate + ATP => H+ + (R)-pantothenate + diphosphate + AMP (EC 6.3.2.1; PANTOATE-BETA-ALANINE-LIG-RXN)
   enzyme: pantothenate synthetase, encoded by Pp3c24_12730
4. (R)-pantothenate + ATP => H+ + (R)-4'-phosphopantothenate + ADP (EC 2.7.1.33; PANTOTHENATE-KIN-RXN)
   enzyme: pantothenate kinase, encoded by Pp3c16_20923, Pp3c16_20920, Pp3c9_14050, Pp3c15_15500

Genes (6): Pp3c7_220, Pp3c24_12730, Pp3c16_20923, Pp3c16_20920, Pp3c9_14050, Pp3c15_15500

Identifier: PANTO-PWY
Synonyms: vitamin B5 biosynthesis
Pathway class: Phosphopantothenate Biosynthesis
Linked pathways: β-alanine -> β Alanine Biosynthesis; (R)-4'-phosphopantothenate -> coenzyme A biosynthesis I (prokaryotic); L-valine -> L-valine biosynthesis; (R)-4'-phosphopantothenate -> coenzyme A biosynthesis I (prokaryotic); 3-methyl-2-oxobutanoate -> L-valine biosynthesis
Evidence in the reference record: experimental

Summary (from the reference record of this pathway):
Pantothenate (vitamin B5) is the universal precursor for the synthesis of the 4'-phosphopantetheine moiety of coenzyme A and acyl carrier protein. Only plants and microorganisms can synthesize pantothenate de novo. In contrast to the bacterial biosynthesis of pantothenate (phosphopantothenate biosynthesis I), plant pathways for pantothenate formation are incomplete. Feeding studies in Pisum sativum leaf discs support the existence of a similar biosynthesis pathway of pantothenate via pantoate: when fed with [14C]valine, the radiolabel was incorporated into α-oxoisovalerate, oxopantoate and pantoate. A number of enzymes involved in pantothenate biosynthesis have recently been studied in Arabidopsis through complementation experiments using E.coli pantothenate biosynthetic mutants [PMID 14675432]. The origin of plant β-alanine is uncertain but appears to be different from that of bacteria which synthesize it from L-aspartate. Instead plants seem to produce β-alanine from a variety of other sources, like polyamines, uracil and propionate (see β-alanine biosynthesis II).
